Organism: Brassica napus
Source: MapMan bin assignment (PLAZA 5.0)

Genes assigned to this bin (12):
A02p03180, A04p18420, A07p31740, A07p35400, A09p56570, A10p23310, C02p07930, C04p53700, C06p37210, C06p40840, C08p39520, C09p61390

MapMan bin: RNA biosynthesis > organelle machinery > RNA polymerase activities > nuclear-encoded organellar RNA polymerase (NEP)
Identifier: 15.6.1.1
Parent bin: RNA biosynthesis > organelle machinery > RNA polymerase activities
